Glyoxylate and dicarboxylate metabolism in Pseudomonas amygdali pv. aesculi str. 2250
Subsystem of Pseudomonas_syringae_pv._aesculi_str._2250_SEED_model (yw595/SEED), a genome-scale metabolic model of Pseudomonas amygdali pv. aesculi str. 2250. It holds 12 reactions and 21 genes.
The model file names no subsystems; reactions are grouped by the subsystem or pathway that their identifiers have in BiGG, VMH, KEGG or MetaCyc, so a group may be only a fragment of its pathway.

- 2 H2O2 -> 2 H2O + O2 in the cytosol. hydrogen-peroxide:hydrogen-peroxide oxidoreductase (EC 1.11.1.21, 1.11.1.6), encoded by (peg.353) or (peg.3310) or (peg.524) or (peg.2801) or (peg.5217).
- NAD + Tartrate <-> NADH + H+ + Oxaloglycolate in the cytosol. tartrate dehydrogenase (EC 1.1.1.93), encoded by (peg.3506) or (peg.1130).
- NAD + meso-Tartrate <-> NADH + H+ + Oxaloglycolate in the cytosol. meso-Tartaric acid:NAD+ oxidoreductase (EC 1.1.1.93), encoded by (peg.3506) or (peg.1130).
- H2O + 2-Phosphoglycolate -> Phosphate + H+ + Glycolate in the cytosol. 2-Phosphoglycolate phosphohydrolase (EC 3.1.3.18), encoded by peg.2877.
- NAD + Glycolate <-> NADH + Glyoxalate + H+ in the cytosol. Glycolate:NAD+ oxidoreductase (EC 1.1.1.26), encoded by peg.1119.
- NADP + Glycolate <-> NADPH + Glyoxalate + H+ in the cytosol. Glycolate:NADP+ oxidoreductase (EC 1.1.1.79), encoded by peg.1119.
- 4-Hydroxy-2-oxoglutarate <-> Pyruvate + Glyoxalate in the cytosol. 4-Hydroxy-2-oxoglutarate glyoxylate-lyase (EC 4.1.3.16), encoded by peg.1215.
- Isocitrate <-> Succinate + Glyoxalate in the cytosol. Isocitrate glyoxylate-lyase (EC 4.1.3.1), encoded by peg.3158.
- O2 + Glycolate -> H2O2 + Glyoxalate in the cytosol. (S)-2-Hydroxy-acid:oxygen 2-oxidoreductase (EC 1.1.3.15), encoded by peg.3657.
- H2O + 10-Formyltetrahydrofolate -> Formate + H+ + Tetrahydrofolate in the cytosol. 10-Formyltetrahydrofolate amidohydrolase (EC 3.5.1.10), encoded by (peg.2137) or (peg.4359 and peg.4443).
- NAD + Formate -> NADH + CO2 in the cytosol. Formate:NAD+ oxidoreductase (EC 1.2.1.2), encoded by peg.1828 and peg.1829 and peg.3064 and peg.3065.
- Hydroxypyruvate <-> Tartronate semialdehyde in the cytosol. Hydroxypyruvate ketol-isomerase (EC 5.3.1.22), encoded by peg.1777 and peg.4149.